hydroxymethylpyrimidine salvage

Organism: Kalanchoe laxiflora
Source: KlaxifloraCyc enzyme list, placed on PMN pathways by enzyme name (computationally predicted pathway/genome database)

Identifier: PWY-6910
Synonyms: HMP salvage
Pathway class: Thiamine Diphosphate Salvage
Linked pathways: 4-amino-2-methyl-5-(diphosphooxymethyl)pyrimidine -> hydroxymethylpyrimidine salvage -> 4-amino-2-methyl-5-diphosphomethylpyrimidine biosynthesis
Evidence in the reference record: experimental

Summary (from the reference record of this pathway):
General Background Thiamin diphosphate, also known as vitamin B1, is known to play a fundamental role in energy metabolism. It is an essential cofactor for a variety of enzymes such as transketolase, pyruvate dehydrogenase, pyruvate decarboxylase, and α-ketoglutarate dehydrogenase [PMID 15326535]. Its discovery followed from the original early research on the anti-beriberi factor found in rice bran. Beriberi, a neurological disease, was particularly prevalent in Asia, where the refining of rice resulted in the removal of the thiamin-containing husk. Thiamin is synthesized de novo by microorganisms, plants and some lower eukaryotes (e.g. Plasmodium), but not by higher eukaryotes, which must obtain it through their diet. About This Pathway Since the de novo biosynthesis of thiamin diphosphate is a very complex process, many organisms possess various salvage pathways thart enable them to rescue thiamin fragments obtained from the environment. This pathway describes the salvage of hydroxymethylpyrimidine (HMP), a degradation product of thiamin that can be generated by thiaminase enzymes. The salvaged HMP is phosphorylated to form 4-amino-2-methyl-5-diphosphomethylpyrimidine, which is incorporated into the de novo thiamin biosynthetic pathway [PMID 18054064]. In most cases the salvage reaction is catalyzed by the biosynthetic enzyme that catalyzes the following reaction, which is part of the de novo pathway.

Steps:
1. ATP + 4-amino-2-methyl-5-pyrimidinemethanol => H+ + ADP + 4-amino-2-methyl-5-(phosphooxymethyl)pyrimidine (EC 2.7.1.49; OHMETPYRKIN-RXN)
   enzyme: hydroxymethylpyrimidine kinase, encoded by Kalax.0404s0002, Kalax.0404s0014
2. 4-amino-2-methyl-5-(phosphooxymethyl)pyrimidine + ATP => 4-amino-2-methyl-5-(diphosphooxymethyl)pyrimidine + ADP (EC 2.7.4.7; PYRIMSYN3-RXN)
   enzyme: phosphomethylpyrimidine kinase, encoded by Kalax.0404s0002, Kalax.0404s0014

Genes (2): Kalax.0404s0002, Kalax.0404s0014
